Cholesterol biosynthesis in Microcebus murinus

Class: Steroid biosynthesis. Proteins placed by automatic annotation (unreviewed entries).

Member: Delta(14)-sterol reductase (EC 1.3.1.70). Genes: TM7SF2 (A0A8B7H9W3)
  4,4-dimethyl-5alpha-cholesta-8,24-dien-3beta-ol + NADP(+) = 4,4-dimethyl-5alpha-cholesta-8,14,24-trien-3beta-ol + NADPH + H(+) [RHEA:18561]
  5alpha-cholest-8,14-dien-3beta-ol + NADPH + H(+) = 5alpha-cholest-8-en-3beta-ol + NADP(+) [RHEA:46456]
  4,4-dimethyl-8,14-cholestadien-3beta-ol + NADPH + H(+) = 4,4-dimethyl-5alpha-cholest-8-en-3beta-ol + NADP(+) [RHEA:46812]
Member: diphosphomevalonate decarboxylase (EC 4.1.1.33). Genes: MVD (A0A8B7EDR7)
  (R)-5-diphosphomevalonate + ATP = isopentenyl diphosphate + ADP + CO2 + phosphate [RHEA:23732]
Member: 7-dehydrocholesterol reductase (EC 1.3.1.21); cholesterol-5,6-oxide hydrolase (EC 3.3.2.11). Genes: DHCR7 (A0A8B7FV60)
  cholesterol + NADP(+) = 7-dehydrocholesterol + NADPH + H(+) [RHEA:23984]
  7-dehydrodesmosterol + NADPH + H(+) = desmosterol + NADP(+) [RHEA:46740]
  5,6alpha-epoxy-5alpha-cholestan-3beta-ol + H2O = 5alpha-cholestane-3beta,5,6beta-triol [RHEA:11964]
  5,6beta-epoxy-5beta-cholestan-3beta-ol + H2O = 5alpha-cholestane-3beta,5,6beta-triol [RHEA:15113]
Member: Delta(14)-sterol reductase (EC 1.3.1.70). Genes: LBR (A0A8B7FER9)
  5alpha-cholest-8,14-dien-3beta-ol + NADPH + H(+) = 5alpha-cholest-8-en-3beta-ol + NADP(+) [RHEA:46456]
  4,4-dimethyl-8,14-cholestadien-3beta-ol + NADPH + H(+) = 4,4-dimethyl-5alpha-cholest-8-en-3beta-ol + NADP(+) [RHEA:46812]
  4,4-dimethyl-5alpha-cholesta-8,24-dien-3beta-ol + NADP(+) = 4,4-dimethyl-5alpha-cholesta-8,14,24-trien-3beta-ol + NADPH + H(+) [RHEA:18561]
